N(7)-methylguanine-tRNA biosynthesis in Aerosticca soli

Class: tRNA modification. Proteins placed by automatic annotation (unreviewed entries).

Member: tRNA (guanine(46)-N(7))-methyltransferase (EC 2.1.1.33). Genes: trmB (ALSL_0663, A0A2Z6E2N8)
  guanosine(46) in tRNA + S-adenosyl-L-methionine = N(7)-methylguanosine(46) in tRNA + S-adenosyl-L-homocysteine [RHEA:42708]
